Xanthomonas campestris pv. incanae 16-8
=======================================

Carbohydrate-active enzymes of this genome, by CAZy family (locus or protein name [GenBank protein]).
Taxonomy ID: 92826
Lineage: cellular organisms; Bacteria; Pseudomonadati; Pseudomonadota; Gammaproteobacteria; Lysobacterales; Lysobacteraceae; Xanthomonas; Xanthomonas campestris
Glycoside Hydrolases (GH) in 96 proteins; GlycosylTransferases (GT) in 52 proteins; Polysaccharide Lyases (PL) in 4 proteins; Carbohydrate Esterases (CE) in 8 proteins; Carbohydrate-Binding Modules (CBM) in 14 proteins

GH1
  JH274_18625 [WDK25255.1]
GH2
  JH274_00465 [WDK25897.1]
  JH274_14380 [WDK24514.1]
  JH274_05820 [WDK26817.1]
  JH274_04790 [WDK26641.1]
GH3
  JH274_00520 [WDK27660.1]
  JH274_14415 (fragment) [WDK24520.1]
  JH274_05815 [WDK26816.1]
  JH274_15285 [WDK24668.1]
  JH274_02115 [WDK26178.1]
  JH274_11675 [WDK24029.1]
  JH274_14245 (NagZ) [WDK24488.1]
  JH274_13620 [WDK27858.1]
GH5
  JH274_21520 [WDK25763.1]
  JH274_21510 [WDK25761.1]
  JH274_11660 [WDK24026.1]
  JH274_21515 [WDK25762.1]
GH5+CBM2
  JH274_03135 [WDK26345.1]
GH5+CBM63
  JH274_03045 [WDK26332.1]
GH6
  JH274_04800 [WDK27734.1]
  JH274_03050 [WDK27711.1]
GH9
  JH274_08500 [WDK27274.1]
GH10
  JH274_00455 [WDK25895.1]
  JH274_00470 [WDK25898.1]
GH12
  JH274_03800 [WDK26464.1]
GH13
  JH274_20895 (TreS) [WDK25654.1]
  JH274_03890 [WDK27724.1]
  JH274_17240 [WDK27903.1]
  JH274_19530 (TreY) [WDK25412.1]
  JH274_20900 [WDK25655.1]
  JH274_08080 [WDK27206.1]
  JH274_08050 [WDK27201.1]
GH15
  JH274_05050 [WDK26687.1]
  JH274_15345 [WDK24680.1]
  JH274_01185 [WDK26014.1]
GH16
  JH274_14745 [WDK24575.1]
GH18
  JH274_05830 [WDK26819.1]
GH20
  JH274_05825 [WDK26818.1]
GH23
  JH274_07505 [WDK27108.1]
  JH274_03670 [WDK26441.1]
  JH274_08865 [WDK27339.1]
GH23+CBM50
  JH274_16000 [WDK24793.1]
GH28
  JH274_03410 [WDK26393.1]
  JH274_09165 [WDK27396.1]
GH29
  JH274_14410 [WDK24519.1]
  JH274_05835 [WDK26820.1]
GH30
  JH274_15350 [WDK24681.1]
  JH274_16640 [WDK24901.1]
GH31
  JH274_11765 [WDK24046.1]
GH33
  JH274_05720 [WDK26802.1]
GH35
  JH274_05800 [WDK26814.1]
  JH274_11775 [WDK24047.1]
  JH274_08405 [WDK27259.1]
GH37
  JH274_03080 (TreA) [WDK26336.1]
GH39
  JH274_01285 [WDK26034.1]
GH43
  JH274_00435 [WDK25892.1]
GH43+CBM91
  JH274_20820 [WDK25641.1]
  JH274_00525 [WDK27661.1]
  JH274_00740 [WDK25943.1]
GH51
  JH274_14730 [WDK24572.1]
GH53
  JH274_18725 [WDK25273.1]
  JH274_14375 [WDK24513.1]
GH67
  JH274_00540 [WDK27662.1]
GH73
  JH274_10810 (FlgJ) [WDK23874.1]
GH74
  JH274_11785 [WDK24049.1]
GH77
  JH274_19535 [WDK25413.1]
GH84
  JH274_10375 [WDK27594.1]
GH92
  JH274_21775 [WDK25805.1]
  JH274_05805 [WDK26815.1]
  JH274_15330 [WDK24677.1]
  JH274_03975 [WDK26494.1]
GH94
  JH274_00670 [WDK27664.1]
GH95
  JH274_11760 [WDK24045.1]
GH97
  JH274_08065 [WDK27203.1]
  JH274_04785 [WDK26640.1]
GH103
  JH274_00225 [WDK25860.1]
  JH274_03415 (MltB) [WDK26394.1]
GH113
  JH274_17585 [WDK25065.1]
GH125
  JH274_05810 [WDK27752.1]
GH144
  JH274_09470 [WDK27447.1]
GH146
  JH274_08435 [WDK27264.1]
GH158
  JH274_17290 [WDK25013.1]
GH186
  JH274_00295 [WDK25867.1]
GHnc
  JH274_18090 [WDK25159.1]
  JH274_19330 [WDK25377.1]
  JH274_14470 [WDK27872.1]
  JH274_07900 [WDK27782.1]
  JH274_15700 (MltG) [WDK24740.1]
  JH274_03420 [WDK26395.1]
GT1
  JH274_01855 [WDK26135.1]
  JH274_08235 [WDK27232.1]
GT2
  JH274_03165 (MdoH) [WDK26350.1]
  JH274_12180 [WDK24120.1]
  JH274_01155 [WDK26009.1]
  JH274_17595 [WDK25066.1]
  JH274_17605 [WDK25068.1]
  JH274_17900 [WDK25125.1]
  JH274_15760 (fragment) [WDK24751.1]
  JH274_01915 [WDK26145.1]
  JH274_15765 (fragment) [WDK24752.1]
  JH274_05965 [WDK26845.1]
  JH274_18475 [WDK25227.1]
  JH274_08225 [WDK27788.1]
  JH274_02480 [WDK26248.1]
GT2+GT2
  JH274_10890 [WDK23889.1]
GT2+GTnc
  JH274_05615 [WDK26783.1]
GT4
  JH274_08170 [WDK27221.1]
  JH274_16120 [WDK24807.1]
  JH274_18615 [WDK25253.1]
  JH274_12145 [WDK24114.1]
  JH274_03985 [WDK26496.1]
  JH274_17960 [WDK25135.1]
  JH274_12150 [WDK27841.1]
  JH274_17940 [WDK25132.1]
GT5
  JH274_19550 (GlgA) [WDK25416.1]
GT9
  JH274_15960 [WDK24786.1]
GT19
  JH274_13835 (LpxB) [WDK24412.1]
GT20
  JH274_05340 (GgpS) [WDK26738.1]
  JH274_05045 (OtsA) [WDK26686.1]
GT25
  JH274_20560 [WDK25594.1]
GT26
  JH274_08195 [WDK27226.1]
GT28
  JH274_17365 (MurG) [WDK25028.1]
GT30
  JH274_04000 (WaaA) [WDK26499.1]
GT32
  JH274_08525 [WDK27278.1]
GT41
  JH274_16595 [WDK24892.1]
GT51
  JH274_15530 (PbpC) [WDK27887.1]
  JH274_05620 (MrcB) [WDK26784.1]
  JH274_04450 [WDK26578.1]
  JH274_05960 (MtgA) [WDK26844.1]
GT70
  JH274_08185 [WDK27224.1]
GT84+GH189+GH94
  JH274_10175 [WDK27565.1]
GT94
  JH274_08175 [WDK27222.1]
GT119
  JH274_17370 (FtsW) [WDK25029.1]
  JH274_03385 (RodA) [WDK26389.1]
GT121
  JH274_03990 [WDK26497.1]
  JH274_02475 [WDK26247.1]
GTnc
  JH274_03735 [WDK26452.1]
  JH274_02965 [WDK26319.1]
  JH274_12340 [WDK24151.1]
  JH274_17630 [WDK25073.1]
PL1
  JH274_06220 [WDK26887.1]
  JH274_17760 [WDK25098.1]
PL3
  JH274_14580 [WDK24544.1]
PL10
  JH274_21010 (PelA) [WDK25673.1]
CE4
  JH274_20150 (PuuE) [WDK25519.1]
CE8
  JH274_21015 [WDK25674.1]
CE9
  JH274_03650 (NagA) [WDK26437.1]
CE11
  JH274_17335 [WDK25022.1]
CE12
  JH274_20795 [WDK25636.1]
  JH274_20855 [WDK25648.1]
CE20
  JH274_00535 [WDK25909.1]
  JH274_11780 [WDK24048.1]
CBM48+GH13
  JH274_19520 (GlgX) [WDK25410.1]
  JH274_04885 (GlgX) [WDK26657.1]
  JH274_19545 [WDK25415.1]
  JH274_20890 (GlgB) [WDK25653.1]
  JH274_19540 (TreZ) [WDK25414.1]
CBM50
  JH274_02270 [WDK26207.1]
  JH274_02450 [WDK26242.1]
  JH274_11995 [WDK24085.1]